Glyoxylate and dicarboxylate metabolism in Hominisplanchenecus faecis
Subsystem of 2885351.3 (emmamglass/ProbioticsAndWomensHealth), a genome-scale metabolic model of Hominisplanchenecus faecis. It holds 7 reactions and 13 genes.
The model file names no subsystems; reactions are grouped by the subsystem or pathway that their identifiers have in BiGG, VMH, KEGG or MetaCyc, so a group may be only a fragment of its pathway.
Identifiers like tbh:Tbon_13540 are KEGG genes, often of other species, which seem to stand in for this genome's matching genes.

1. Formyltetrahydrofolate Hydrolase, EC 3.5.1.10
   10-Formyltetrahydrofolate + H2O <=> Formate + H+ + Tetrahydrofolate  (cytosol)
   Genes: tbh:Tbon_13540

2. Nad+ Oxidoreductase, EC 1.17.1.9, 1.2.1.2
   NAD + Formate => NADH + CO2  (cytosol)
   Genes: amae:I876_05045 or mff:MFFC18_30690

3. Phosphoglycolate Phosphatase, Glyoxysomal, EC 3.1.3.18
   2-Phosphoglycolate + H2O => Glycolate + Phosphate  (cytosol)
   Genes: rum:CK1_04910 or bpb:bpr_I0670 or smu:SMU_1254 or bhan:CGC63_11110 or cck:Ccar_02015

4. (S)-2-Hydroxy-Acid Oxidase, EC 1.1.3.15
   O2 + Glycolate => H2O2 + Glyoxalate  (cytosol)
   Genes: glo:Glov_3264 or bts:Btus_1991

5. Glycolate dehydrogenase (NAD), EC 1.1.1.26, 1.1.1.29, 1.1.99.14
   NAD + Glycolate <=> NADH + Glyoxalate + H+  (cytosol)
   Genes: hsd:SD1D_0705

6. 1,2-Ethanediol:Nad+ Oxidoreductase, EC 1.1.1.77
   1,2-Ethanediol + NAD <=> Glycolaldehyde + NADH + H+  (cytosol)
   Genes: rob:CK5_32750

7. CAT, EC 1.11.1.21, 1.11.1.6
   2 H2O2 => 2 H2O + O2  (cytosol)
   Genes: rsa:RSal33209_0845